Organism: Chenopodium quinoa
Source: MapMan bin assignment (PLAZA 5.0)

Genes assigned to this bin (5):
LOC110739157, AUR62005735, AUR62028826, LOC110725683, LOC110739147

MapMan bin: Cell cycle organisation > organellar DNA replication > DNA recombination > recombination mediator (Whirly)
Identifier: 13.5.7.1
Parent bin: Cell cycle organisation > organellar DNA replication > DNA recombination
